Pathway: ABC transporters - Cherax quadricarinatus (Australian red claw crayfish)
KEGG pathway cqd02010
Organism: Cherax quadricarinatus (Australian red claw crayfish) (Eukaryotes > Animals > other Arthropods > Crustaceans)
The steps and any description are KEGG's general ones. This genome's genes are matched to them by orthology.
Class: Environmental Information Processing > Membrane transport

[Genes]
Abca3 (128684175): phospholipid-transporting ATPase ABCA3 isoform X1 [K05643]
128694479: mitochondrial potassium channel ATP-binding subunit isoform X1 [K05655]
128699175: ATP-binding cassette sub-family B member 10, mitochondrial isoform X1 [K05657]
128696689: ATP-dependent translocase ABCB1 [K05658; EC 7.6.2.2]
Hmt-1 (128698160): ATP-binding cassette sub-family B member 6 [K05661]
ABCB7 (128698726): iron-sulfur clusters transporter ABCB7, mitochondrial [K05662]
128686962: multidrug resistance-associated protein 1-like isoform X1 [K05665; EC 7.6.2.3]
128687047: multidrug resistance-associated protein 1-like isoform X1 [K05665; EC 7.6.2.3]
128687865: multidrug resistance-associated protein 1 isoform X1 [K05665; EC 7.6.2.3]
128697480: ATP-binding cassette sub-family C member 4-like isoform X1 [K05673]
128684504: ATP-binding cassette sub-family C member 12 isoform X1 [K05668]
128687258: ATP-binding cassette sub-family C member 10 [K05674]
128704332: ATP-binding cassette sub-family D member 2 [K05676; EC 7.6.2.4]
Abcd3 (128687356): ATP-binding cassette sub-family D member 3 [K05677; EC 7.6.2.4]
128689283: lysosomal cobalamin transporter ABCD4 [K05678; EC 7.6.2.8]
138852445: ATP-binding cassette sub-family G member 1-like [K05679]
E23 (128706514): uncharacterized protein E23 [K05681]
128697880: ATP-binding cassette sub-family G member 5 isoform X1 [K05683]
128697879: ATP-binding cassette sub-family G member 8 isoform X1 [K05684]
